Glutamate metabolism in Ureibacillus thermosphaericus str Thermo BF
Subsystem of AGORA2 Ureibacillus thermosphaericus str Thermo BF, a genome-scale metabolic model of Ureibacillus thermosphaericus str Thermo BF, version 2.01. It holds 11 reactions and 15 genes.

reaction | equation | compartment | EC | gene rule | PMID
P5CD: 1-pyrroline-5-carboxylate dehydrogenase | 1-Pyrroline-5-carboxylate + 2 H2O + NAD+ -> L-glutamate + H+ + NADH | cytosol | 1.5.1.12 | g.24961.CDS.2293 | -
GLNS: Glutamine Synthetase | ATP + L-glutamate + Ammonium -> ADP + L-glutamine + H+ + phosphate | cytosol | 6.3.1.2 | 1160707.3.107_18.peg or 1160707.3.2565_18.peg | -
GLUOX: L-Glutamate:NADP+ oxidoreductase (transaminating) | 2 L-glutamate + NADP+ <-> 2-Oxoglutarate + L-glutamine + H+ + NADPH | cytosol | 1.4.1.13 | g.24961.CDS.2707 and g.24961.CDS.2702 | -
ALATA_D: D-alanine transaminase | 2-Oxoglutarate + D-alanine <-> D-Glutamate + Pyruvate | cytosol | 2.6.1.21 | g.24961.CDS.232 | -
GLUR: glutamate racemase | D-Glutamate <-> L-glutamate | cytosol | 5.1.1.3 | 1160707.3.445.peg | -
GLUDC: Glutamate Decarboxylase | L-glutamate + H+ -> 4-Aminobutanoate + CO2 | cytosol | 4.1.1.15 | g.24961.CDS.748 or g.24961.CDS.2166 | -
GLUDxi: glutamate dehydrogenase (NAD) | L-glutamate + H2O + NAD+ -> 2-Oxoglutarate + H+ + NADH + Ammonium | cytosol | 1.4.1.4 | 1160707.3.2622_6.peg | -
GLUDy: glutamate dehydrogenase (NADP) | L-glutamate + H2O + NADP+ <-> 2-Oxoglutarate + H+ + NADPH + Ammonium | cytosol | 1.4.1.4 | 1160707.3.265_8.peg | -
GLUSx: glutamate synthase (NADH2) | 2-Oxoglutarate + L-glutamine + H+ + NADH -> 2 L-glutamate + NAD+ | cytosol | 1.4.1.13 | 1160707.3.2561_1.peg or 1160707.3.2562_2.peg | -
GLUSy: glutamate synthase (NADPH) | 2-Oxoglutarate + L-glutamine + H+ + NADPH -> 2 L-glutamate + NADP+ | cytosol | 1.4.1.13 | 1160707.3.peg.2561 or 1160707.3.peg.2562 | -
PUTA3: 1-pyrroline-5-carboxylate dehydrogenase | L-Glutamate 5-semialdehyde + H2O + NAD+ -> L-glutamate + 2 H+ + NADH | cytosol | 1.5.1.12 | g.24961.CDS.2293 | -